Glyoxylate and dicarboxylate metabolism - Shewanella halotolerans
KEGG pathway shao00630
Organism: Shewanella halotolerans (Prokaryotes > Bacteria > other Gammaproteobacteria > Shewanella)
The steps and any description are KEGG's general ones. This genome's genes are matched to them by orthology.
Only part of this genome's gene assignments is listed here.
Class: Metabolism > Carbohydrate metabolism

[Glyoxylate cycle (module M00012, complete in this genome)]
1) Acetyl-CoA + Oxaloacetate <=> Citrate. Citrate + CoA <=> Acetyl-CoA + H2O + Oxaloacetate (R00351, EC 2.3.3.1, 2.3.3.5). Catalysed by citrate synthase: K0H81_11595; 2-methylcitrate synthase: prpC (K0H81_10660).
2) Citrate <=> cis-Aconitate. Citrate <=> cis-Aconitate + H2O (R01325, EC 4.2.1.3). Catalysed by aconitate hydratase 2 / 2-methylisocitrate dehydratase: acnB (K0H81_17820).
3) cis-Aconitate <=> Isocitrate. Isocitrate <=> cis-Aconitate + H2O (R01900, EC 4.2.1.3). Catalysed by aconitate hydratase 2 / 2-methylisocitrate dehydratase: acnB.
4) Isocitrate => Glyoxylate. Isocitrate <=> Succinate + Glyoxylate (R00479, EC 4.1.3.1). Catalysed by isocitrate/methylisocitrate lyase: aceA (K0H81_13670).
5) Acetyl-CoA + Glyoxylate <=> (S)-Malate. (S)-Malate + CoA <=> Acetyl-CoA + H2O + Glyoxylate (R00472, EC 2.3.3.9). Catalysed by malate synthase: K0H81_06825, aceB (K0H81_13675).
6) (S)-Malate <=> Oxaloacetate. (S)-Malate + NAD+ <=> Oxaloacetate + NADH + H+ (R00342, EC 1.1.1.37). Catalysed by malate dehydrogenase: mdh (K0H81_15740).

[Photorespiration (module M00532, partly present)]
1) D-Ribulose 1,5-bisphosphate => 2-Phosphoglycolate + 3-Phospho-D-glycerate. Reaction R03140.
2) 2-Phosphoglycolate => Glycolate. 2-Phosphoglycolate + H2O <=> Glycolate + Orthophosphate (R01334, EC 3.1.3.18). Catalysed by phosphoglycolate phosphatase: K0H81_01155, K0H81_11875.
3) Glycolate + Oxygen <=> Glyoxylate + Hydrogen peroxide. Reaction R00475.
4) Hydrogen peroxide => Oxygen. 2 Hydrogen peroxide <=> Oxygen + 2 H2O (R00009, EC 1.11.1.6). Catalysed by catalase: katB (K0H81_16635).
5) From the product of step 3: Glyoxylate + L-Glutamate => 2-Oxoglutarate + Glycine. Glycine + 2-Oxoglutarate <=> Glyoxylate + L-Glutamate (R00372, EC 2.6.1.44). Catalysed by alanine-glyoxylate transaminase / serine-glyoxylate transaminase / serine-pyruvate transaminase: K0H81_01525.
  Alternative to step 5: Glyoxylate => Glycine. L-Alanine + Glyoxylate <=> Pyruvate + Glycine (R00369, EC 2.6.1.44). Catalysed by alanine-glyoxylate transaminase / serine-glyoxylate transaminase / serine-pyruvate transaminase: K0H81_01525.
6) Glycine => L-Serine. 5,10-Methylenetetrahydrofolate + Glycine + H2O <=> Tetrahydrofolate + L-Serine (R00945, EC 2.1.2.1). Catalysed by glycine hydroxymethyltransferase: K0H81_14130.
7) L-Serine + Glyoxylate <=> Hydroxypyruvate + Glycine (R00588, EC 2.6.1.45). Catalysed by alanine-glyoxylate transaminase / serine-glyoxylate transaminase / serine-pyruvate transaminase: K0H81_01525.
8) Hydroxypyruvate => D-Glycerate. D-Glycerate + NAD+ <=> Hydroxypyruvate + NADH + H+ (R01388, EC 1.1.1.29). Catalysed by glycerate dehydrogenase: K0H81_15635.
9) D-Glycerate => 3-Phospho-D-glycerate. Reaction R01514.
10) From the product of step 7: Glycine => Ammonia. Glycine + Tetrahydrofolate + NAD+ <=> 5,10-Methylenetetrahydrofolate + Ammonia + CO2 + NADH + H+ (R01221, EC 1.4.1.27). Catalysed by glycine cleavage system P protein (glycine dehydrogenase): gcvP (K0H81_04270); dihydrolipoyl dehydrogenase: lpdA (K0H81_17845); glycine cleavage system T protein (aminomethyltransferase): gcvT (K0H81_04260); glycine cleavage system H protein: gcvH (K0H81_04265).

[Further reactions]
  Acetyl-CoA => Acetoacetyl-CoA. 2 Acetyl-CoA <=> CoA + Acetoacetyl-CoA (R00238, EC 2.3.1.9). Catalysed by acetyl-CoA C-acetyltransferase: K0H81_05345, K0H81_11510.
  Acetoacetyl-CoA => (R)-3-Hydroxybutanoyl-CoA. (R)-3-Hydroxybutanoyl-CoA + NADP+ <=> Acetoacetyl-CoA + NADPH + H+ (R01977, EC 1.1.1.36). Catalysed by acetoacetyl-CoA reductase: K0H81_13400.
  Formate <=> CO2. Formate + NAD+ <=> H+ + CO2 + NADH (R00519, EC 1.17.1.9). Catalysed by formate dehydrogenase major subunit: K0H81_00285, K0H81_00305, fdhF (K0H81_16025); formate dehydrogenase iron-sulfur subunit: fdh3B (K0H81_00290), fdh3B (K0H81_00310); formate dehydrogenase subunit gamma: K0H81_00295, K0H81_00315, K0H81_01255.
  Glycolate <=> Glyoxylate. Glycolate + NAD+ <=> Glyoxylate + NADH + H+ (R00717, EC 1.1.1.29). Catalysed by glycerate dehydrogenase: K0H81_15635.
  L-Glutamate => L-Glutamine. ATP + L-Glutamate + Ammonia <=> ADP + Orthophosphate + L-Glutamine (R00253, EC 6.3.1.2). Catalysed by glutamine synthetase: K0H81_15205, glnA (K0H81_18645).
  D-Glycerate <=> 2-Hydroxy-3-oxopropanoate. D-Glycerate + NAD+ <=> 2-Hydroxy-3-oxopropanoate + NADH + H+ (R01745, EC 1.1.1.60). Catalysed by 2-hydroxy-3-oxopropionate reductase: K0H81_11805.
  D-Glycerate <=> 2-Hydroxy-3-oxopropanoate. D-Glycerate + NADP+ <=> 2-Hydroxy-3-oxopropanoate + NADPH + H+ (R01747, EC 1.1.1.60). Catalysed by 2-hydroxy-3-oxopropionate reductase: K0H81_11805.
  D-Glycerate => 2-Phospho-D-glycerate. D-Glycerate + ATP <=> 2-Phospho-D-glycerate + ADP (R08572, EC 2.7.1.165). Catalysed by glycerate 2-kinase: K0H81_06955.
  Acetate => Acetyl-CoA. ATP + Acetate + CoA <=> AMP + Diphosphate + Acetyl-CoA (R00235, EC 6.2.1.1). Catalysed by acetyl-CoA synthetase: acs (K0H81_12170).
  4-Hydroxy-2-oxoglutarate <=> Pyruvate + Glyoxylate (R00470, EC 4.1.3.42). Catalysed by 2-dehydro-3-deoxyphosphogluconate aldolase / (4S)-4-hydroxy-2-oxoglutarate aldolase: K0H81_09480.
  N-Formylderivatives => Formate. 10-Formyltetrahydrofolate + H2O <=> Formate + Tetrahydrofolate (R00944, EC 3.5.1.10). Catalysed by formyltetrahydrofolate deformylase: purU (K0H81_06425).

[Modules complete in this genome]
  Glyoxylate cycle (M00012)
  Glycine cleavage system (M00621)
